IMP biosynthesis via salvage pathway in Sulfitobacter noctilucicola

Class: Purine metabolism. Proteins placed by automatic annotation (unreviewed entries).

Sub-pathway: IMP from hypoxanthine
Step 1 of 1: hypoxanthine phosphoribosyltransferase (EC 2.4.2.8). Genes: GGR93_001486 (A0A7W6M743)
  GMP + diphosphate = guanine + 5-phospho-alpha-D-ribose 1-diphosphate [RHEA:25424]
  IMP + diphosphate = hypoxanthine + 5-phospho-alpha-D-ribose 1-diphosphate [RHEA:17973]
